Aminoacyl-tRNA synthetases in Frischella perrara PEB0191

Genome GCF_000807275.1 (Gammaproteobacteria); 21 of 26 orthologous groups present.

- AlaS, Alanyl-tRNA synthetase (COG0013; EC 6.1.1.7): FPB0191_RS01230 (WP_039103419.1, 877 aa)
- AsnS, Aspartyl/asparaginyl-tRNA synthetase (COG0017; EC 6.1.1.22): FPB0191_RS09215 (WP_039105541.1, 467 aa)
- ArgS, Arginyl-tRNA synthetase (COG0018; EC 6.1.1.19): FPB0191_RS06105 (WP_039104723.1, 578 aa)
- AspS, Aspartyl-tRNA synthetase (COG0173; EC 6.1.1.12): FPB0191_RS06525 (WP_039104847.1, 586 aa)
- CysS, Cysteinyl-tRNA synthetase (COG0215; EC 6.1.1.16): FPB0191_RS02335 (WP_039103722.1, 464 aa)
- GatA, Asp-tRNAAsn/Glu-tRNAGln amidotransferase A subunit or related amidase (COG0154; EC 6.3.5.7): FPB0191_RS02885 (WP_039103897.1, 488 aa)
- GlyS, Glycyl-tRNA synthetase beta subunit (COG0751; EC 6.1.1.14): FPB0191_RS01920 (WP_202965365.1, 689 aa)
- GlyQ, Glycyl-tRNA synthetase alpha subunit (COG0752; EC 6.1.1.14): FPB0191_RS01925 (WP_039103615.1, 308 aa)
- HisS, Histidyl-tRNA synthetase (COG0124; EC 6.1.1.21): FPB0191_RS10375 (WP_039105911.1, 425 aa)
- IleS, Isoleucyl-tRNA synthetase (COG0060; EC 6.1.1.5): FPB0191_RS03110 (WP_039103962.1, 934 aa)
- LeuS, Leucyl-tRNA synthetase (COG0495; EC 6.1.1.4): FPB0191_RS02235 (WP_202965367.1, 869 aa)
- LysU, Lysyl-tRNA synthetase (class II) (COG1190; EC 6.1.1.6): FPB0191_RS00260 (WP_039103175.1, 506 aa)
- MetG, Methionyl-tRNA synthetase (COG0143; EC 6.1.1.10): FPB0191_RS01510 (WP_039103494.1, 676 aa)
- PheS, Phenylalanyl-tRNA synthetase alpha subunit (COG0016; EC 6.1.1.20): FPB0191_RS03775 (WP_039104150.1, 327 aa)
- PheT, Phenylalanyl-tRNA synthetase beta subunit (COG0072; EC 6.1.1.20): FPB0191_RS03780 (WP_039104152.1, 795 aa)
- ProS, Prolyl-tRNA synthetase (COG0442; EC 6.1.1.15): FPB0191_RS11545 (WP_039106324.1, 570 aa)
- SerS, Seryl-tRNA synthetase (COG0172; EC 6.1.1.11): FPB0191_RS01740 (WP_039103550.1, 430 aa)
- TrpS, Tryptophanyl-tRNA synthetase (COG0180; EC 6.1.1.2): FPB0191_RS10130 (WP_039105820.1, 332 aa)
- TyrS, Tyrosyl-tRNA synthetase (COG0162; EC 6.1.1.1): FPB0191_RS10360 (WP_238574444.1, 423 aa)
- ThrS, Threonyl-tRNA synthetase (COG0441; EC 6.1.1.3): FPB0191_RS03755 (WP_039104144.1, 642 aa)
- ValS, Valyl-tRNA synthetase (COG0525; EC 6.1.1.9): FPB0191_RS05840 (WP_039104626.1, 955 aa)
Not found in this genome: GatB (COG0064), GatC (COG0721), GRS1 (COG0423), LysS (COG1384), SepRS (COG2024)
